One subsystem of AGORA2 Achromobacter xylosoxidans ERR2221244, a genome-scale metabolic model of Achromobacter xylosoxidans ERR2221244, version 2.01: 23 reactions and 23 genes.

- Flavin adenine dinucleotide reduced + Ubiquinone-8 <-> Flavin adenine dinucleotide oxidized + Ubiquinol-8 in the cytosol. succinate dehyrdogenase (EC 1.3.99.1), encoded by (ERR2221244.contigs.RAST.CDS.3999 and ERR2221244.contigs.RAST.CDS.3998) or ERR2221244.contigs.RAST.CDS.3996 or ERR2221244.contigs.RAST.CDS.3997.
- 3-Carboxy-1-hydroxypropyl-ThPP + lipoamide <-> S-Succinyldihydrolipoamide + Thiamine diphosphate in the cytosol. 3-Carboxy-1-hydroxypropyl-ThPP:lipoamide (EC 1.2.4.2), encoded by ERR2221244.contigs.RAST.CDS.4012.
- 2-Oxoglutarate + proton + Thiamine diphosphate -> 3-Carboxy-1-hydroxypropyl-ThPP + Carbon dioxide in the cytosol. 2-oxoglutarate dehydrogenase (EC 1.2.4.2), encoded by ERR2221244.contigs.RAST.CDS.4012.
- Citrate <-> cis-Aconitate + Water in the cytosol. aconitase (half-reaction A, Citrate hydro-lyase) (EC 4.2.1.3), encoded by ERR2221244.contigs.RAST.CDS.6196 or (ERR2221244.contigs.RAST.CDS.3402 and (ERR2221244.contigs.RAST.CDS.3402 or ERR2221244.contigs.RAST.CDS.5470)).
- cis-Aconitate + Water <-> Isocitrate in the cytosol. aconitase (half-reaction B, Isocitrate hydro-lyase) (EC 4.2.1.3), encoded by ERR2221244.contigs.RAST.CDS.6196 or ((ERR2221244.contigs.RAST.CDS.5470 or ERR2221244.contigs.RAST.CDS.3402) and ERR2221244.contigs.RAST.CDS.3402).
- Isocitrate + Nicotinamide adenine dinucleotide -> 2-Oxoglutarate + Carbon dioxide + Nicotinamide adenine dinucleotide - reduced in the cytosol. isocitrate dehydrogenase NAD irreversible, no gene assigned.
- Isocitrate + Nicotinamide adenine dinucleotide phosphate -> 2-Oxoglutarate + Carbon dioxide + Nicotinamide adenine dinucleotide phosphate - reduced in the cytosol. Isocitrate Dehydrogenase (NADP) (EC 1.1.1.42), no gene assigned.
- Isocitrate -> glyoxylate + Succinate in the cytosol. Isocitrate lyase (EC 4.1.3.1), encoded by ERR2221244.contigs.RAST.CDS.345.
- Flavin adenine dinucleotide oxidized + Succinate <-> Flavin adenine dinucleotide reduced + Fumarate in the cytosol. succinate dehydrogenase (EC 1.3.5.2), encoded by ERR2221244.contigs.RAST.CDS.3996 or ERR2221244.contigs.RAST.CDS.3997 or (ERR2221244.contigs.RAST.CDS.3999 and ERR2221244.contigs.RAST.CDS.3998 and unknown gene).
- Fumarate + Menaquinol 8 -> Menaquinone 8 + Succinate in the cytosol. fumarate reductase (EC 1.3.99.1), encoded by ERR2221244.contigs.RAST.CDS.3998 or (ERR2221244.contigs.RAST.CDS.3997 and unknown genes and ERR2221244.contigs.RAST.CDS.3996 and unknown genes or (ERR2221244.contigs.RAST.CDS.3999 and ERR2221244.contigs.RAST.CDS.3998).
- L-malate + Menaquinone 8 -> Menaquinol 8 + Oxaloacetate in the cytosol. Malate dehydrogenase (menaquinone 8 as acceptor) (EC 1.1.5.4), encoded by ERR2221244.contigs.RAST.CDS.4358.
- Acetyl-CoA + Water + Oxaloacetate -> Citrate + Coenzyme A + proton in the cytosol. citrate synthase (EC 2.3.3.1, 2.3.3.16, 2.3.3.3), no gene assigned.
- Citrate -> Acetate + Oxaloacetate in the cytosol. Citrate Lyase (EC 4.1.3.6), no gene assigned.
- L-malate + Nicotinamide adenine dinucleotide <-> proton + Nicotinamide adenine dinucleotide - reduced + Oxaloacetate in the cytosol. Malate Dehydrogenase (EC 1.1.1.299, 1.1.1.37), encoded by ERR2221244.contigs.RAST.CDS.5983 or ERR2221244.contigs.RAST.CDS.3994 or ERR2221244.contigs.RAST.CDS.1233.
- Citrate + Coenzyme A + proton <-> Acetyl-CoA + Water + Oxaloacetate in the cytosol. Oxaloacetate synthase, reversible (EC 2.3.3.1, 2.3.3.3, 4.1.3.7), encoded by ERR2221244.contigs.RAST.CDS.2976 or ERR2221244.contigs.RAST.CDS.4706 or ERR2221244.contigs.RAST.CDS.4001.
- Ubiquinone-8 + Succinate -> Fumarate + Ubiquinol-8 in the cytosol. succinate dehydrogenase (irreversible) (EC 1.3.5.2), encoded by ERR2221244.contigs.RAST.CDS.3998 or unknown genes and ERR2221244.contigs.RAST.CDS.3996 and ERR2221244.contigs.RAST.CDS.3997 and unknown genes or (ERR2221244.contigs.RAST.CDS.3999 and ERR2221244.contigs.RAST.CDS.3998).
- 2-Demethylmenaquinol 8 + Fumarate -> 2-Demethylmenaquinone 8 + Succinate in the cytosol. fumarate reductase (EC 1.3.99.1), encoded by ERR2221244.contigs.RAST.CDS.3998 or (ERR2221244.contigs.RAST.CDS.3997 and unknown genes and ERR2221244.contigs.RAST.CDS.3996 and unknown gene) or (ERR2221244.contigs.RAST.CDS.3999 and ERR2221244.contigs.RAST.CDS.3998).
- ATP + Coenzyme A + Succinate <-> ADP + hydrogenphosphate + Succinyl-CoA in the cytosol. succinyl-CoA synthetase (ADP-forming) (EC 6.2.1.5), encoded by ERR2221244.contigs.RAST.CDS.623 and ERR2221244.contigs.RAST.CDS.622.
- dihydrolipoamide + Succinyl-CoA -> S-Succinyldihydrolipoamide + Coenzyme A in the cytosol. succinyl-CoA:enzyme N6-(dihydrolipoyl)lysine S-succinyltransferase, irreversible, encoded by ERR2221244.contigs.RAST.CDS.4013.
- Fumarate + Ubiquinol-8 -> Ubiquinone-8 + Succinate in the cytosol. fumarate reductase (EC 1.3.99.1), no gene assigned.
- Fumarate + Water <-> L-malate in the cytosol. Fumarase (EC 4.2.1.2), encoded by (ERR2221244.contigs.RAST.CDS.2322 or ERR2221244.contigs.RAST.CDS.3435 or ERR2221244.contigs.RAST.CDS.2984) or ERR2221244.contigs.RAST.CDS.2291.
- Flavin adenine dinucleotide oxidized + L-malate -> Flavin adenine dinucleotide reduced + Oxaloacetate in the cytosol. (S)-Malate:FAD oxidoreductase, irreversible, encoded by ERR2221244.contigs.RAST.CDS.4358.
- L-malate + Ubiquinone-8 -> Oxaloacetate + Ubiquinol-8 in the cytosol. Malate dehydrogenase (ubiquinone 8 as acceptor) (EC 1.1.5.4), encoded by ERR2221244.contigs.RAST.CDS.4358.

Subsystem: Citric acid cycle